A KEGG organism pathway
Organism: Chlamydia pneumoniae TW-183 (Prokaryotes > Bacteria > Chlamydiota > Chlamydia)
The steps and any description are KEGG's general ones. This genome's genes are matched to them by orthology.

Genes
  CpB0729: outer membrane secretion protein Q [K03219]
  copN (CpB0334): CopN [K04058]
  CpB0857: secretion protein [K03222]
  yscR (CpB0854): YscR [K03226]
  CpB0853: translocation protein S [K03227]
  CpB0852: YOP proteins translocation protein T [K03228]
  CpB0332: YopU [K03229]
  lcrD (CpB0333): low calcium response D [K03230]
  yopN (CpB0734): YopN [K03224; EC 7.4.2.8]
  CpB0855: translocation protein L [K03223]
  CpB0844: general secretion pathway protein D precursor [K02453]
  CpB0846: XcpS [K02455]
  xcpR (CpB0845): XcpR [K02454; EC 7.4.2.8]
  CpB0586: SecDF [K12257]
  secE (CpB0075): SecE [K03073]
  CpB1109: hypothetical protein [K03075]
  secY (CpB0655): SecY [K03076]
  CpB0913: hypothetical protein [K03210]
  CpB0319: 60kDa inner membrane protein [K03217]
  secA (CpB0870): preprotein translocase subunit [K03070; EC 7.4.2.8]
  CpB1008: ftsY cell division protein [K03110]
  ffh (CpB0116): signal recognition particle chain [K03106; EC 3.6.5.4]

The pathway described above: Bacterial secretion system - Chlamydia pneumoniae TW-183
KEGG pathway cpt03070
Class: Environmental Information Processing > Membrane transport
